MapMan bin: Amino acid metabolism > biosynthesis > shikimate family > tryptophan > anthranilate synthase heterodimer > subunit alpha
Species: Musa acuminata
Database: MapMan bin assignment (PLAZA 5.0)
Identifier: 4.1.5.3.1.1
Parent bin: Amino acid metabolism > biosynthesis > shikimate family > tryptophan > anthranilate synthase heterodimer

Genes assigned to this bin (1):
- Ma09_g07380
